Organism: Digitaria exilis
Source: MapMan bin assignment (PLAZA 5.0)

Genes assigned to this bin (7):
Dexi9A01G0039220, Dexi2A01G0037630, Dexi9B01G0038180, Dexi9B01G0038170, Dexi9B01G0038190, Dexi2B01G0036650, Dexi9A01G0039210

MapMan bin: Redox homeostasis > glutathione-based redox regulation > glutathione S-transferase activities > class lambda glutathione S-transferase
Identifier: 10.3.3.5
Parent bin: Redox homeostasis > glutathione-based redox regulation > glutathione S-transferase activities
